Organism: Campylobacter blaseri. Proteins placed by automatic annotation (unreviewed entries).

Sub-pathway: (S)-tetrahydrodipicolinate from L-aspartate
Step 1 of 4: aspartate kinase (EC 2.7.2.4). Genes: CQ405_02115 (A0A2P8R221)
  L-aspartate + ATP = 4-phospho-L-aspartate + ADP [RHEA:23776]
Step 2 of 4: aspartate-semialdehyde dehydrogenase (EC 1.2.1.11). Genes: asd (CQ405_07055, A0A2P8QZ74)
  L-aspartate 4-semialdehyde + phosphate + NADP(+) = 4-phospho-L-aspartate + NADPH + H(+) [RHEA:24284]
Step 3 of 4: 4-hydroxy-tetrahydrodipicolinate synthase (EC 4.3.3.7). Genes: dapA (CQ405_03185, A0A2P8R2L0)
  L-aspartate 4-semialdehyde + pyruvate = (2S,4S)-4-hydroxy-2,3,4,5-tetrahydrodipicolinate + H2O + H(+) [RHEA:34171]
Step 4 of 4: 4-hydroxy-tetrahydrodipicolinate reductase (EC 1.17.1.8). Genes: dapB (CQ405_03820, A0A2P8R131)
  (S)-2,3,4,5-tetrahydrodipicolinate + NADP(+) + H2O = (2S,4S)-4-hydroxy-2,3,4,5-tetrahydrodipicolinate + NADPH + H(+) [RHEA:35331]
  (S)-2,3,4,5-tetrahydrodipicolinate + NAD(+) + H2O = (2S,4S)-4-hydroxy-2,3,4,5-tetrahydrodipicolinate + NADH + H(+) [RHEA:35323]

Sub-pathway: LL-2,6-diaminopimelate from (S)-tetrahydrodipicolinate (succinylase route)
Step 3 of 3: succinyl-diaminopimelate desuccinylase (EC 3.5.1.18). Genes: dapE (CQ405_05385, A0A2P8R0H2)
  N-succinyl-(2S,6S)-2,6-diaminopimelate + H2O = (2S,6S)-2,6-diaminopimelate + succinate [RHEA:22608]

Sub-pathway: DL-2,6-diaminopimelate from LL-2,6-diaminopimelate
Step 1 of 1: diaminopimelate epimerase (EC 5.1.1.7). Genes: dapF (CQ405_00055, A0A2P8R3B1)
  (2S,6S)-2,6-diaminopimelate = meso-2,6-diaminopimelate [RHEA:15393]

Sub-pathway: L-lysine from DL-2,6-diaminopimelate
Step 1 of 1: diaminopimelate decarboxylase (EC 4.1.1.20). Genes: lysA (CQ405_04030, A0A2P8R169)
  meso-2,6-diaminopimelate + H(+) = L-lysine + CO2 [RHEA:15101]

Not placed at a step:
Other members. Genes: CQ405_07995 (A0A2P8QZ19)

Pathway: L-lysine biosynthesis via DAP pathway (amino-acid biosynthesis) in Campylobacter blaseri.
